Organism: Rouxiella badensis. Proteins placed by automatic annotation (unreviewed entries).

Sub-pathway: dimethylallyl diphosphate from (2E)-4-hydroxy-3-methylbutenyl diphosphate
Step 1 of 1: 4-hydroxy-3-methylbut-2-enyl diphosphate reductase (EC 1.17.7.4). Genes: ispH (BS640_01635, A0A1X0WKA1)
  isopentenyl diphosphate + 2 oxidized [2Fe-2S]-[ferredoxin] + H2O = (2E)-4-hydroxy-3-methylbut-2-enyl diphosphate + 2 reduced [2Fe-2S]-[ferredoxin] + 2 H(+) [RHEA:24488]
  dimethylallyl diphosphate + 2 oxidized [2Fe-2S]-[ferredoxin] + H2O = (2E)-4-hydroxy-3-methylbut-2-enyl diphosphate + 2 reduced [2Fe-2S]-[ferredoxin] + 2 H(+) [RHEA:24825]

Sub-pathway: dimethylallyl diphosphate from isopentenyl diphosphate
Step 1 of 1: isopentenyl-diphosphate Delta-isomerase (EC 5.3.3.2). Genes: idi (BS640_14685, A0A1X0WDF2)
  isopentenyl diphosphate = dimethylallyl diphosphate [RHEA:23284]

Pathway: dimethylallyl diphosphate biosynthesis (isoprenoid biosynthesis) in Rouxiella badensis.
